Bacterial secretion system - Metamycoplasma faucium
KEGG pathway mfau03070
Organism: Metamycoplasma faucium (Prokaryotes > Bacteria > Mycoplasmatota > Metamycoplasma)
The steps and any description are KEGG's general ones. This genome's genes are matched to them by orthology.
Only part of this genome's gene assignments is listed here.
Class: Environmental Information Processing > Membrane transport

Genes
secA (LQ356_03245): preprotein translocase subunit SecA [K03070; EC 7.4.2.8]
secE (LQ356_03210): preprotein translocase subunit SecE [K03073]
secG (LQ356_02660): preprotein translocase subunit SecG [K03075]
secY (LQ356_02155): preprotein translocase subunit SecY [K03076]
ffh (LQ356_02715): signal recognition particle subunit SRP54 [K03106; EC 3.6.5.4]
ftsY (LQ356_00470): fused signal recognition particle receptor [K03110]
